Organism: Polynucleobacter tropicus. Proteins placed by automatic annotation (unreviewed entries).

Sub-pathway: (S)-dihydroorotate from bicarbonate
Step 1 of 3: carbamoyl-phosphate synthase (glutamine-hydrolyzing) (EC 6.3.5.5); glutaminase (EC 3.5.1.2). Genes: carA (DCO17_04915, A0A6M9Q7V3)
  hydrogencarbonate + L-glutamine + 2 ATP + H2O = carbamoyl phosphate + L-glutamate + 2 ADP + phosphate + 2 H(+) [RHEA:18633]
  L-glutamine + H2O = L-glutamate + NH4(+) [RHEA:15889]
Step 1 of 3: carbamoyl-phosphate synthase (glutamine-hydrolyzing) (EC 6.3.5.5); carbamoyl-phosphate synthase (ammonia) (EC 6.3.4.16). Genes: carB (DCO17_04920, A0A6M9PQI0)
  hydrogencarbonate + L-glutamine + 2 ATP + H2O = carbamoyl phosphate + L-glutamate + 2 ADP + phosphate + 2 H(+) [RHEA:18633]
  hydrogencarbonate + NH4(+) + 2 ATP = carbamoyl phosphate + 2 ADP + phosphate + 2 H(+) [RHEA:18029]
Step 2 of 3: aspartate carbamoyltransferase (EC 2.1.3.2). Genes: pyrB (DCO17_01270, A0A6M9PX55)
  carbamoyl phosphate + L-aspartate = N-carbamoyl-L-aspartate + phosphate + H(+) [RHEA:20013]
Step 3 of 3: dihydroorotase (EC 3.5.2.3). Genes: pyrC (DCO17_09395, A0A6M9PZY1)
  (S)-dihydroorotate + H2O = N-carbamoyl-L-aspartate + H(+) [RHEA:24296]

Sub-pathway: orotate from (S)-dihydroorotate (quinone route)
Step 1 of 1: dihydroorotate dehydrogenase (quinone) (EC 1.3.5.2). Genes: pyrD (DCO17_06255, A0A6M9PR27)
  (S)-dihydroorotate + a quinone = orotate + a quinol [RHEA:30187]

Sub-pathway: UMP from orotate
Step 1 of 2: orotate phosphoribosyltransferase (EC 2.4.2.10). Genes: pyrE (DCO17_09995, A0A6M9PZ84)
  orotidine 5'-phosphate + diphosphate = orotate + 5-phospho-alpha-D-ribose 1-diphosphate [RHEA:10380]
Step 2 of 2: orotidine-5'-phosphate decarboxylase (EC 4.1.1.23). Genes: pyrF (DCO17_01135, A0A6M9Q5K4)
  orotidine 5'-phosphate + H(+) = UMP + CO2 [RHEA:11596]

Pathway: UMP biosynthesis via de novo pathway (pyrimidine metabolism) in Polynucleobacter tropicus.
